# Stc1
Organism: Rattus norvegicus (translated from human by orthology)
Identifier: P97574
Protein name: Stanniocalcin-1

Regulation collected from pathway and interaction resources:
- Signalling regulators without a cited paper, each activates Stc1: A6HC66, Tp53 [Wang]
- Rela induces transcription of Stc1 [ExTRI, NTNU.Curated; PMID 18652825, 23382863]
- A0A0G2JSI8 regulates transcription of Stc1 [HTRIdb; PMID 20610535]
- Epas1 regulates transcription of Stc1 [PAZAR; PMID 20061373]
- Pgr induces transcription of Stc1 [ExTRI, NTNU.Curated; PMID 19706513]